MapMan bin: Carbohydrate metabolism > nucleotide sugar biosynthesis > UDP-N-acetylglucosamine biosynthesis > de novo biosynthesis > glucosamine 6-phosphate N-acetyltransferase
Species: Dioscorea dumetorum
Database: MapMan bin assignment (PLAZA 5.0)
Identifier: 3.13.9.1.2
Parent bin: Carbohydrate metabolism > nucleotide sugar biosynthesis > UDP-N-acetylglucosamine biosynthesis > de novo biosynthesis

Genes assigned to this bin (4):
DDU871G0016, DDU888G0010, DDU871G0002, DDU888G0118
